# Mycoplasmopsis synoviae 18DW

Carbohydrate-active enzymes of this genome, by CAZy family (locus or protein name [GenBank protein]).
Taxonomy ID: 2109
Lineage: cellular organisms; Bacteria; Bacillati; Mycoplasmatota; Mycoplasmoidales; Metamycoplasmataceae; Mycoplasmopsis
Glycoside Hydrolases (GH) in 3 proteins

GH13 (1): K6987_02185 [UBX97865.1]
GH33 (1): K6987_02480 [UBX97914.1]
GH65 (1): K6987_02190 [UBX97866.1]